Organism: Triticum dicoccoides

Inferred computationally, by protein orthology, from the curated rice pathway; names of forms and residue numbers follow that pathway's proteins.

Steps in order:

Reaction 1: glutathione peroxidase
H2O2 + 2 GSH → GSSG + 2 H2O
Location: cytosol
Enzyme or catalyst: Glutathione peroxidase., glutathione peroxidase activity (EC 1.11.1.9)
Where:
  GSH = glutathionate(1-)
  GSSG = glutathione disulfide(2-)
  Glutathione peroxidase. = any of Homologues of glutathione peroxidase domain containing protein (LOC_OS03G24380.1), Homologues of glutathione peroxidase (LOC_OS06G08670.1), Homologues of glutathione peroxidase domain containing protein (LOC_OS04G46960.1), Homologues of glutathione peroxidase (LOC_OS02G44500.1)
  Homologues of glutathione peroxidase domain containing protein (LOC_OS03G24380.1) = any of TRIDC4AG020680, TRIDC4BG027520
  Homologues of glutathione peroxidase (LOC_OS06G08670.1) = any of TRIDC7AG018490, TRIDC7BG007940
  Homologues of glutathione peroxidase domain containing protein (LOC_OS04G46960.1) = any of LOC119365264, LOC119356118
  Homologues of glutathione peroxidase (LOC_OS02G44500.1) = any of TRIDC6BG044970, TRIDC6AG038020
Leads to: step 2

Reaction 2: Glutathione-disulfide reductase
GSSG + NADPH + H+ → 2 GSH + NADP+
Location: cytosol
Enzyme or catalyst: Glutathione-disulfide reductase., glutathione-disulfide reductase (NADPH) activity (EC 1.8.1.7)
Where:
  Glutathione-disulfide reductase. = any of Homologues of glutathione-disulfide reductase (LOC_OS02G56850.1), Homologues of glutathione-disulfide reductase (LOC_OS03G06740.1)
  Homologues of glutathione-disulfide reductase (LOC_OS02G56850.1) = any of LOC119318478, LOC119324239
  Homologues of glutathione-disulfide reductase (LOC_OS03G06740.1) = any of TRIDC4BG048200, TRIDC4AG003400
Leads to: step 1

Genes (12): LOC119318478, LOC119324239, LOC119356118, LOC119365264, TRIDC4AG003400, TRIDC4AG020680, TRIDC4BG027520, TRIDC4BG048200, TRIDC6AG038020, TRIDC6BG044970, TRIDC7AG018490, TRIDC7BG007940

Pathway: Glutathione redox reactions I
Plant Reactome R-TDI-1119437

Part of: Cofactor biosyntheses